# Histidine metabolism - Acinetobacter bereziniae
KEGG pathway aber00340
Organism: Acinetobacter bereziniae (Prokaryotes > Bacteria > other Gammaproteobacteria > Acinetobacter)
Derived from the reference map by orthology, which does not show that the pathway is active here.
Class: Metabolism > Amino acid metabolism

Histidine biosynthesis, PRPP => histidine (module M00026, complete in this genome)
Step 1: 5-Phospho-alpha-D-ribose 1-diphosphate <=> 1-(5-Phospho-D-ribosyl)-ATP. 1-(5-Phospho-D-ribosyl)-ATP + Diphosphate <=> ATP + 5-Phospho-alpha-D-ribose 1-diphosphate (R01071, EC 2.4.2.17). Catalysed by ATP phosphoribosyltransferase: BSR55_17420; ATP phosphoribosyltransferase regulatory subunit: BSR55_08645.
Step 2: 1-(5-Phospho-D-ribosyl)-ATP => Phosphoribosyl-AMP. 1-(5-Phospho-D-ribosyl)-ATP + H2O <=> Phosphoribosyl-AMP + Diphosphate (R04035, EC 3.6.1.31). Catalysed by phosphoribosyl-AMP cyclohydrolase / phosphoribosyl-ATP pyrophosphohydrolase: BSR55_01735.
Step 3: Phosphoribosyl-AMP => 5-(5-Phospho-D-ribosylaminoformimino)-1-(5-phosphoribosyl)-imidazole-4-carboxamide. Phosphoribosyl-AMP + H2O <=> 5-(5-Phospho-D-ribosylaminoformimino)-1-(5-phosphoribosyl)-imidazole-4-carboxamide (R04037, EC 3.5.4.19). Catalysed by phosphoribosyl-AMP cyclohydrolase / phosphoribosyl-ATP pyrophosphohydrolase: BSR55_01735.
Step 4: 5-(5-Phospho-D-ribosylaminoformimino)-1-(5-phosphoribosyl)-imidazole-4-carboxamide <=> N-(5'-Phospho-D-1'-ribulosylformimino)-5-amino-1-(5''-phospho-D-ribosyl)-4-imidazolecarboxamide (R04640, EC 5.3.1.16). Catalysed by phosphoribosylformimino-5-aminoimidazole carboxamide ribotide isomerase: BSR55_01375.
Step 5: N-(5'-Phospho-D-1'-ribulosylformimino)-5-amino-1-(5''-phospho-D-ribosyl)-4-imidazolecarboxamide => D-erythro-1-(Imidazol-4-yl)glycerol 3-phosphate. N-(5'-Phospho-D-1'-ribulosylformimino)-5-amino-1-(5''-phospho-D-ribosyl)-4-imidazolecarboxamide + L-Glutamine <=> D-erythro-1-(Imidazol-4-yl)glycerol 3-phosphate + 1-(5'-Phosphoribosyl)-5-amino-4-imidazolecarboxamide + L-Glutamate (R04558, EC 4.3.2.10). Catalysed by imidazole glycerol-phosphate synthase subunit HisF: BSR55_01345; imidazole glycerol-phosphate synthase subunit HisH: BSR55_01395.
Step 6: D-erythro-1-(Imidazol-4-yl)glycerol 3-phosphate => 3-(Imidazol-4-yl)-2-oxopropyl phosphate. D-erythro-1-(Imidazol-4-yl)glycerol 3-phosphate <=> 3-(Imidazol-4-yl)-2-oxopropyl phosphate + H2O (R03457, EC 4.2.1.19). Catalysed by imidazoleglycerol-phosphate dehydratase: BSR55_01400.
Step 7: 3-(Imidazol-4-yl)-2-oxopropyl phosphate <=> L-Histidinol phosphate. L-Histidinol phosphate + 2-Oxoglutarate <=> 3-(Imidazol-4-yl)-2-oxopropyl phosphate + L-Glutamate (R03243, EC 2.6.1.9). Catalysed by histidinol-phosphate aminotransferase: BSR55_17405.
Step 8: L-Histidinol phosphate => L-Histidinol. Reaction R03013. No gene is listed for this step.
Step 9: L-Histidinol => L-Histidinal. L-Histidinol + NAD+ <=> L-Histidinal + NADH + H+ (R03012, EC 1.1.1.23). Catalysed by histidinol dehydrogenase: BSR55_17410.
Step 10: L-Histidinal => L-Histidine. L-Histidinal + H2O + NAD+ <=> L-Histidine + NADH + H+ (R01163, EC 1.1.1.23). Catalysed by histidinol dehydrogenase: BSR55_17410.

Histidine degradation, histidine => N-formiminoglutamate => glutamate (module M00045, complete in this genome)
Step 1: L-Histidine => Urocanate. L-Histidine <=> Urocanate + Ammonia (R01168, EC 4.3.1.3). Catalysed by histidine ammonia-lyase: BSR55_03470, BSR55_07355.
Step 2: Urocanate => 4-Imidazolone-5-propanoate. 4-Imidazolone-5-propanoate <=> Urocanate + H2O (R02914, EC 4.2.1.49). Catalysed by urocanate hydratase: BSR55_07350.
Step 3: 4-Imidazolone-5-propanoate => N-Formimino-L-glutamate. 4-Imidazolone-5-propanoate + H2O <=> N-Formimino-L-glutamate (R02288, EC 3.5.2.7). Catalysed by imidazolonepropionase: BSR55_07365.
Step 4: N-Formimino-L-glutamate => N-Formyl-L-glutamate. Reaction R02286. No gene is listed for this step.
Step 5: N-Formyl-L-glutamate => L-Glutamate. Reaction R00525. No gene is listed for this step.
  Alternative to steps 4-5: N-Formimino-L-glutamate => L-Glutamate. N-Formimino-L-glutamate + H2O <=> L-Glutamate + Formamide (R02285, EC 3.5.3.8). Catalysed by formiminoglutamase: BSR55_07370.

Compounds on the reference map, across all species
L-Glutamate; 2-Oxoglutarate; L-Aspartate; 5-Phospho-alpha-D-ribose 1-diphosphate; L-Histidine; Carnosine; Histamine; N-Formimino-L-glutamate; Urocanate; L-Histidinol; N-Formyl-L-aspartate; N-Formyl-L-glutamate; L-Histidinol phosphate; N(pi)-Methyl-L-histidine; beta-Alanyl-N(pi)-methyl-L-histidine; 3-(Imidazol-4-yl)-2-oxopropyl phosphate; L-Histidinal; 1-(5-Phospho-D-ribosyl)-ATP; Phosphoribosyl-AMP; Imidazole-4-acetate; Imidazol-5-yl-pyruvate; N-Formimino-L-aspartate; 4-Imidazolone-5-propanoate; 1-(5-Phosphoribosyl)imidazole-4-acetate; D-erythro-1-(Imidazol-4-yl)glycerol 3-phosphate; 1-(5'-Phosphoribosyl)-5-amino-4-imidazolecarboxamide; 5-(5-Phospho-D-ribosylaminoformimino)-1-(5-phosphoribosyl)-imidazole-4-carboxamide; N-(5'-Phospho-D-1'-ribulosylformimino)-5-amino-1-(5''-phospho-D-ribosyl)-4-imidazolecarboxamide; N-Methylhistamine; Imidazole-4-acetaldehyde; (1-Ribosylimidazole)-4-acetate; 4-Imidazolone-5-acetate; 4-(beta-Acetylaminoethyl)imidazole; Hydantoin-5-propionate; Imidazole lactate; Ergothioneine; Thiourocanic acid; 4-Oxoglutaramate; Hercynine; Methylimidazole acetaldehyde; Methylimidazoleacetic acid; N-Carbamyl-L-glutamate; Isoglutamine; Formylisoglutamine; Dihydrourocanate; S-(Hercyn-2-yl)-L-cysteine S-oxide; gamma-L-Glutamyl-S-(hercyn-2-yl)-L-cysteine S-oxide

Modules complete in this genome
  Histidine biosynthesis, PRPP => histidine (M00026)
  Histidine degradation, histidine => N-formiminoglutamate => glutamate (M00045)

Related pathways
  Pentose phosphate pathway; Purine metabolism; Alanine, aspartate and glutamate metabolism
